L-kynurenine degradation in Paenimyroides ummariense

Class: Amino-acid degradation. Proteins placed by automatic annotation (unreviewed entries).

Sub-pathway: L-alanine and anthranilate from L-kynurenine
Step 1 of 1: kynureninase (EC 3.7.1.3). Genes: kynU (SAMN05421741_12623, A0A1I5FA61)
  3-hydroxy-L-kynurenine + H2O = 3-hydroxyanthranilate + L-alanine + H(+) [RHEA:25143]
  L-kynurenine + H2O = anthranilate + L-alanine + H(+) [RHEA:16813]
